L-serine biosynthesis in Lutimaribacter pacificus

Class: Amino-acid biosynthesis. Proteins placed by automatic annotation (unreviewed entries).

Sub-pathway: L-serine from 3-phospho-D-glycerate
Step 1 of 3: phosphoglycerate dehydrogenase (EC 1.1.1.95). Genes: SAMN05444142_10258 (A0A1H0G1W5)
  (2R)-3-phosphoglycerate + NAD(+) = 3-phosphooxypyruvate + NADH + H(+) [RHEA:12641]
Step 2 of 3: phosphoserine transaminase (EC 2.6.1.52). Genes: SAMN05444142_10259 (A0A1H0G1Z6)
  O-phospho-L-serine + 2-oxoglutarate = 3-phosphooxypyruvate + L-glutamate [RHEA:14329]
Step 3 of 3: phosphoserine phosphatase (EC 3.1.3.3). Genes: SAMN05444142_10274 (A0A1H0G357)
  O-phospho-L-serine + H2O = L-serine + phosphate [RHEA:21208]
  O-phospho-D-serine + H2O = D-serine + phosphate [RHEA:24873]
